Translation factors in Anoxybacter fermentans DY22613

Genome GCF_003991135.1 (Clostridia); 11 of 21 orthologous groups present.

- TufA, Translation elongation factor EF-Tu, a GTPase (COG0050): BBF96_RS16025 (WP_127018070.1, 397 aa)
- Pth, Peptidyl-tRNA hydrolase (COG0193; EC 3.1.1.29): BBF96_RS15140 (WP_127017923.1, 189 aa)
  an N-acyl-L-alpha-aminoacyl-tRNA + H2O = an N-acyl-L-amino acid + a tRNA + H(+)
- PrfA, Protein chain release factor RF1 (COG0216): BBF96_RS11895 (WP_127017362.1, 358 aa)
- Efp, Translation elongation factor P (EF-P)/translation initiation factor 5A (eIF-5A) (COG0231): BBF96_RS09315 (WP_127016892.1, 185 aa)
- Tsf, Translation elongation factor EF-Ts (COG0264): BBF96_RS02550 (WP_127015705.1, 215 aa)
- InfC, Translation initiation factor IF-3 (COG0290): BBF96_RS10035 (WP_205665787.1, 171 aa)
- InfA, Translation initiation factor IF-1 (COG0361): BBF96_RS16225 (WP_127018108.1, 72 aa)
- FusA, Translation elongation factor EF-G, a GTPase (COG0480): BBF96_RS06070 (WP_127016322.1, 694 aa), BBF96_RS16095 (WP_127018084.1, 690 aa)
- InfB, Translation initiation factor IF-2, a GTPase (COG0532): BBF96_RS02680 (WP_127015728.1, 686 aa)
- PrfB, Protein chain release factor PrfB (COG1186): BBF96_RS01540 (WP_127015523.1, 365 aa)
- SelB, Selenocysteine-specific translation elongation factor SelB (COG3276): BBF96_RS15330 (WP_164731138.1, 630 aa)
Not found in this genome: SUI1 (COG0023), SUI2 (COG1093), GCD2 (COG1184), eRF1 (COG1503), GCD7 (COG1601), TIF6 (COG1976), EFB1 (COG2092), PrfC (COG4108), TEF1 (COG5256), GCD11 (COG5257)
